Threonine and Lysine Metabolism in Streptomyces niveus SCSIO 3406
Subsystem of EMBL GEMs Streptomyces niveus SCSIO 3406, a genome-scale metabolic model of Streptomyces niveus SCSIO 3406. It holds 13 reactions and 25 genes.
The model file names no subsystems; reactions are grouped by the subsystem or pathway that their identifiers have in BiGG, VMH, KEGG or MetaCyc, so a group may be only a fragment of its pathway.

1. Aspartate kinase, EC 2.7.2.4
   L-Aspartate + ATP <=> 4-Phospho-L-aspartate + ADP  (cytosol)
   Genes: WP_078075877.1

2. Aspartate-semialdehyde dehydrogenase, EC 1.2.1.11
   L-Aspartate 4-semialdehyde + NADP+ + Phosphate <=> 4-Phospho-L-aspartate + H+ + NADPH  (cytosol)
   Genes: WP_078075876.1 or WP_078077314.1

3. L-allo-threonine dehydrogenase, EC 1.1.1.381
   L-Allo-threonine + NADP+ <=> L-2-Amino-3-oxobutanoate + H+ + NADPH  (cytosol)
   Genes: WP_078075679.1

4. Homoserine dehydrogenase (NADPH), EC 1.1.1.3
   L-Homoserine + NADP+ <=> L-Aspartate 4-semialdehyde + H+ + NADPH  (cytosol)
   Genes: WP_078079473.1

5. Dihydrodipicolinate synthase
   L-Aspartate 4-semialdehyde + Pyruvate => 2,3-Dihydrodipicolinate + H+ + 2 H2O  (cytosol)
   Genes: WP_078073644.1 or WP_078074086.1 or WP_078074759.1 or WP_078076103.1

6. Dihydrodipicolinate reductase (NADPH), EC 1.3.1.26
   2,3-Dihydrodipicolinate + H+ + NADPH => NADP+ + 2,3,4,5-Tetrahydrodipicolinate  (cytosol)
   Genes: WP_078074765.1

7. Tetrahydrodipicolinate succinylase, EC 2.3.1.117
   H2O + Succinyl-CoA + 2,3,4,5-Tetrahydrodipicolinate => CoA + N-Succinyl-2-L-amino-6-oxoheptanedioate  (cytosol)
   Genes: WP_078077933.1 or WP_078079783.1

8. Succinyldiaminopimelate transaminase, EC 2.6.1.17
   2-Oxoglutarate + N-Succinyl-LL-2,6-diaminoheptanedioate <=> L-Glutamate + N-Succinyl-2-L-amino-6-oxoheptanedioate  (cytosol)
   Genes: WP_078075938.1 or WP_078079495.1

9. Homoserine kinase, EC 2.7.1.39
   ATP + L-Homoserine => ADP + H+ + O-Phospho-L-homoserine  (cytosol)
   Genes: WP_078075078.1

10. Threonine synthase, EC 4.2.3.1
   H2O + O-Phospho-L-homoserine => Phosphate + L-Threonine  (cytosol)
   Genes: WP_078075079.1 or WP_078076585.1

11. Succinyl-diaminopimelate desuccinylase, EC 3.5.1.18
   H2O + N-Succinyl-LL-2,6-diaminoheptanedioate => LL-2,6-Diaminoheptanedioate + Succinate  (cytosol)
   Genes: WP_078074270.1 or WP_078075235.1

12. Diaminopimelate epimerase, EC 5.1.1.7
   LL-2,6-Diaminoheptanedioate <=> Meso-2,6-Diaminoheptanedioate  (cytosol)
   Genes: WP_078074718.1

13. Diaminopimelate decarboxylase, EC 4.1.1.20
   Meso-2,6-Diaminoheptanedioate + H+ => CO2 + L-Lysine  (cytosol)
   Genes: WP_078073562.1 or WP_078074527.1 or WP_078075080.1 or WP_078076976.1 or WP_078079605.1

Genes: WP_078075876.1, WP_078077314.1, WP_078075877.1, WP_078075679.1, WP_078073562.1, WP_078074527.1, WP_078075080.1, WP_078076976.1, WP_078079605.1, WP_078074718.1, WP_078074765.1, WP_078073644.1, WP_078074086.1, WP_078074759.1, WP_078076103.1, WP_078079473.1, WP_078075078.1, WP_078074270.1, WP_078075235.1, WP_078075938.1, WP_078079495.1, WP_078077933.1, WP_078079783.1, WP_078075079.1, WP_078076585.1